A KEGG organism pathway
Organism: Microbacterium suwonense (Prokaryotes > Bacteria > Actinomycetota > Microbacterium)
Genes are placed on KEGG's reference pathway by orthology. The organism may not use every step.

[Interactions and regulation (reference wiring, genes placed by orthology)]
* GCM10025863_10110 [iscS]/GCM10025863_14970 [iscS] activates GCM10025863_02610 [TST].
* GCM10025863_00600 [moaD] binds GCM10025863_00650 [moeZR].
* GCM10025863_00600 [moaD] activates GCM10025863_00590 [MOCS2B].
* GCM10025863_10110 [iscS]/GCM10025863_14970 [iscS] activates GCM10025863_00650 [moeZR].

[Genes]
* GCM10025863_10110: cysteine desulfurase [K04487; EC 2.8.1.7]
* GCM10025863_14970: hypothetical protein [K04487; EC 2.8.1.7]
* GCM10025863_02610: sulfurtransferase [K01011; EC 2.8.1.1, 2.8.1.2]
* mnmA (GCM10025863_10100): tRNA-specific 2-thiouridylase MnmA [K00566; EC 2.8.1.13]
* GCM10025863_00590: molybdenum cofactor biosynthesis protein MoaE [K03635; EC 2.8.1.12]
* GCM10025863_00740: hypothetical protein [K03639; EC 4.1.99.22]
* GCM10025863_00600: putative molybdenum cofactor biosynthesis protein D2 / thiamineS [K03636]
* GCM10025863_00650: molybdopterin/thiamine biosynthesis dinucleotide-utilizing protein [K21147; EC 2.7.7.80, 2.7.7.-, 2.8.1.11, 2.8.1.-]
* moaC (GCM10025863_00630): cyclic pyranopterin monophosphate synthase accessory protein [K03637; EC 4.6.1.17]

This pathway is Sulfur relay system - Microbacterium suwonense.
KEGG pathway msuw04122
Class: Genetic Information Processing > Folding, sorting and degradation
